A KEGG organism pathway
Organism: Miniopterus natalensis (Natal long-fingered bat) (Eukaryotes > Animals > Mammals > Chiroptera)
Derived from the reference map by orthology, which does not show that the pathway is active here.

[Interactions and regulation (reference wiring, genes placed by orthology)]
* CSNK1E phosphorylates PER2.
* PER2 activates the complex of CSNK1E + PER2.
* The complex of CSNK1E + PER2 changes state to the complex of CSNK1E + PER2.
* The complex of CSNK1E + PER2 changes state to the complex of CSNK1E + PER2.
* The complex of CSNK1E + PER2 inhibits the complex of BMAL1 + CLOCK.
* The complex of BMAL1 + CLOCK induces expression of PER2 and HLF.
* HLF induces expression of CLOCK and BMAL1.
* The complex of LSM12 + ATXN2/ATXN2L indirectly activates PER2.

[Genes]
* CLOCK (107532833): circadian locomoter output cycles protein kaput isoform X1 [K02223; EC 2.3.1.48]
* BMAL1 (107546722): aryl hydrocarbon receptor nuclear translocator-like protein 1 [K02296]
* PER2 (107530033): period circadian protein 2 [K02633]
* GSK3B (107527219): glycogen synthase kinase-3 beta isoform X1 [K03083; EC 2.7.11.26]
* CSNK1E (107544538): casein kinase I isoform X1 [K08960; EC 2.7.11.1]
* HLF (107532725): hepatic leukemia factor isoform X1 [K09057]
* ATXN2 (107529605): ataxin-2 [K23625]
* ATXN2L (107541015): ataxin-2 [K23625]
* LSM12 (107528899): protein LSM12 [K23643]

This pathway is Circadian rhythm - fly - Miniopterus natalensis (Natal long-fingered bat).
KEGG pathway mna04711
Class: Organismal Systems > Environmental adaptation

Circadian rhythm is an internal biological clock, which enables to sustain an approximately 24-hour rhythm in the absence of environmental cues. In the fruit fly Drosophila melanogaster, seven genes that contribute to the central clock function are known: period (per), timeless (tim), Clock (Clk), cycle (cyc), vrille (vri), double-time (dbt), and shaggy (sgg). The core of the circadian clock consists of molecular feedback loops where per and tim gene products (PER and TIM proteins) eventually turn off their own transcription. The CLK/CYC heterodimer activates transcription of per and tim genes, while the PER and TIM repressor proteins accumulate in the cytoplasm. After nuclear entry of PER and TIM, transcription is inhibited by direct binding of the PER/TIM heterodimer to the CLK/CYC heterodimer. This shutoff lasts until the PER and TIM proteins are degraded allowing a new round of transcription to occur.
